Organism: Gossypium raimondii
Source: PlantRegMap
Method: promoter scan with the factor's binding motif, no further support

Genes with the motif in their promoter (411):
Gorai.001G013500, Gorai.001G017400, Gorai.001G029900, Gorai.001G059900, Gorai.001G079100, Gorai.001G101900, Gorai.001G107600, Gorai.001G133400, Gorai.001G134200, Gorai.001G153900, Gorai.001G154200, Gorai.001G163900, Gorai.001G165300, Gorai.001G166300, Gorai.001G171100, Gorai.001G198000, Gorai.001G208500, Gorai.001G234300, Gorai.001G235700, Gorai.001G248700, Gorai.001G262900, Gorai.001G271200, Gorai.002G004900, Gorai.002G006500, Gorai.002G011200,
Gorai.002G060500, Gorai.002G073100, Gorai.002G073200, Gorai.002G076300, Gorai.002G095300, Gorai.002G103300, Gorai.002G108000, Gorai.002G108400, Gorai.002G108600, Gorai.002G109200, Gorai.002G118700, Gorai.002G141300, Gorai.002G149600, Gorai.002G150300, Gorai.002G151400, Gorai.002G162500, Gorai.002G167300, Gorai.002G180800, Gorai.002G187400, Gorai.002G193400, Gorai.002G197300, Gorai.002G198400, Gorai.002G199300, Gorai.002G199400, Gorai.002G199600,
Gorai.002G201700, Gorai.002G202900, Gorai.002G214900, Gorai.002G217000, Gorai.002G224400, Gorai.002G224900, Gorai.002G232300, Gorai.002G232800, Gorai.002G242100, Gorai.002G242900, Gorai.002G247600, Gorai.002G248500, Gorai.002G249400, Gorai.002G250300, Gorai.002G255300, Gorai.002G262100, Gorai.002G266500, Gorai.003G001400, Gorai.003G004200, Gorai.003G005800, Gorai.003G016900, Gorai.003G019000, Gorai.003G019900, Gorai.003G029200, Gorai.003G052800,
Gorai.003G057000, Gorai.003G102000, Gorai.003G109400, Gorai.003G129400, Gorai.003G152100, Gorai.003G158300, Gorai.003G175600, Gorai.003G179000, Gorai.003G186200, Gorai.004G016900, Gorai.004G034200, Gorai.004G077400, Gorai.004G104500, Gorai.004G107100, Gorai.004G119600, Gorai.004G122400, Gorai.004G142200, Gorai.004G148400, Gorai.004G155100, Gorai.004G163400, Gorai.004G181700, Gorai.004G184100, Gorai.004G186800, Gorai.004G197900, Gorai.004G206900,
Gorai.004G217500, Gorai.004G218000, Gorai.004G236900, Gorai.004G237300, Gorai.004G251500, Gorai.004G252500, Gorai.004G256400, Gorai.004G257200, Gorai.004G293400, Gorai.005G002700, Gorai.005G003300, Gorai.005G005700, Gorai.005G008200, Gorai.005G035400, Gorai.005G047400, Gorai.005G051200, Gorai.005G068400, Gorai.005G068500, Gorai.005G070900, Gorai.005G110300, Gorai.005G118900, Gorai.005G121000, Gorai.005G134600, Gorai.005G145300, Gorai.005G147400,
Gorai.005G149100, Gorai.005G156400, Gorai.005G162900, Gorai.005G164900, Gorai.005G167500, Gorai.005G168800, Gorai.005G183900, Gorai.005G215900, Gorai.005G230200, Gorai.005G240600, Gorai.005G254600, Gorai.005G256300, Gorai.006G005900, Gorai.006G006900, Gorai.006G024000, Gorai.006G024600, Gorai.006G027400, Gorai.006G040200, Gorai.006G041800, Gorai.006G048700, Gorai.006G050300, Gorai.006G050800, Gorai.006G058800, Gorai.006G061700, Gorai.006G076100,
Gorai.006G094700, Gorai.006G097000, Gorai.006G107300, Gorai.006G119900, Gorai.006G126400, Gorai.006G132500, Gorai.006G144200, Gorai.006G145700, Gorai.006G146700, Gorai.006G165800, Gorai.006G181400, Gorai.006G181700, Gorai.006G186000, Gorai.006G214300, Gorai.006G218700, Gorai.006G233100, Gorai.006G233200, Gorai.007G003500, Gorai.007G031200, Gorai.007G032800, Gorai.007G050800, Gorai.007G091800, Gorai.007G100400, Gorai.007G107400, Gorai.007G107600,
Gorai.007G114100, Gorai.007G114300, Gorai.007G122800, Gorai.007G126600, Gorai.007G129600, Gorai.007G132700, Gorai.007G135200, Gorai.007G144100, Gorai.007G145400, Gorai.007G157500, Gorai.007G160000, Gorai.007G160900, Gorai.007G164400, Gorai.007G166200, Gorai.007G172700, Gorai.007G189600, Gorai.007G193800, Gorai.007G198400, Gorai.007G214800, Gorai.007G219400, Gorai.007G221700, Gorai.007G245700, Gorai.007G245800, Gorai.007G273600, Gorai.007G278500,
Gorai.007G280400, Gorai.007G285800, Gorai.007G286800, Gorai.007G300900, Gorai.007G306300, Gorai.007G321200, Gorai.007G340800, Gorai.007G341000, Gorai.007G341700, Gorai.007G355600, Gorai.007G374200, Gorai.007G375700, Gorai.007G379100, Gorai.007G379500, Gorai.008G002600, Gorai.008G018300, Gorai.008G018400, Gorai.008G019800, Gorai.008G042300, Gorai.008G045900, Gorai.008G046200, Gorai.008G046300, Gorai.008G047000, Gorai.008G058000, Gorai.008G062000,
Gorai.008G079900, Gorai.008G082900, Gorai.008G091000, Gorai.008G096200, Gorai.008G097000, Gorai.008G134200, Gorai.008G150800, Gorai.008G157600, Gorai.008G165000, Gorai.008G177600, Gorai.008G179800, Gorai.008G181300, Gorai.008G229200, Gorai.008G235500, Gorai.008G239500, Gorai.008G245600, Gorai.008G252500, Gorai.008G259300, Gorai.008G274900, Gorai.008G286000, Gorai.009G004500, Gorai.009G011500, Gorai.009G021100, Gorai.009G051800, Gorai.009G060500,
Gorai.009G061300, Gorai.009G066000, Gorai.009G067100, Gorai.009G070100, Gorai.009G087700, Gorai.009G099100, Gorai.009G105900, Gorai.009G106400, Gorai.009G106500, Gorai.009G114300, Gorai.009G119400, Gorai.009G128900, Gorai.009G145300, Gorai.009G156700, Gorai.009G158100, Gorai.009G175700, Gorai.009G181600, Gorai.009G183900, Gorai.009G184600, Gorai.009G191400, Gorai.009G195100, Gorai.009G202700, Gorai.009G203100, Gorai.009G215600, Gorai.009G222000,
Gorai.009G222500, Gorai.009G222600, Gorai.009G224600, Gorai.009G230900, Gorai.009G238800, Gorai.009G241600, Gorai.009G241700, Gorai.009G243500, Gorai.009G244000, Gorai.009G244300, Gorai.009G249500, Gorai.009G258900, Gorai.009G264500, Gorai.009G272100, Gorai.009G280500, Gorai.009G309300, Gorai.009G314300, Gorai.009G325400, Gorai.009G328200, Gorai.009G351900, Gorai.009G375500, Gorai.009G375800, Gorai.009G392100, Gorai.009G401000, Gorai.009G406300,
Gorai.009G415300, Gorai.009G416800, Gorai.009G421800, Gorai.009G430900, Gorai.009G453400, Gorai.010G005200, Gorai.010G008700, Gorai.010G013900, Gorai.010G027400, Gorai.010G037400, Gorai.010G040800, Gorai.010G041400, Gorai.010G041700, Gorai.010G064700, Gorai.010G073100, Gorai.010G087000, Gorai.010G107900, Gorai.010G108000, Gorai.010G108200, Gorai.010G149300, Gorai.010G167200, Gorai.010G168500, Gorai.010G170600, Gorai.010G200900, Gorai.010G201600,
Gorai.010G204900, Gorai.010G212600, Gorai.010G242400, Gorai.010G244600, Gorai.010G256300, Gorai.011G002500, Gorai.011G004300, Gorai.011G007000, Gorai.011G009000, Gorai.011G012400, Gorai.011G015900, Gorai.011G018600, Gorai.011G038700, Gorai.011G063600, Gorai.011G077600, Gorai.011G082500, Gorai.011G083300, Gorai.011G099200, Gorai.011G129700, Gorai.011G141200, Gorai.011G167200, Gorai.011G177800, Gorai.011G182500, Gorai.011G193600, Gorai.011G200000,
Gorai.011G202000, Gorai.011G213900, Gorai.011G216100, Gorai.011G216700, Gorai.011G248900, Gorai.011G253600, Gorai.011G255600, Gorai.011G272600, Gorai.011G280800, Gorai.011G282800, Gorai.012G025400, Gorai.012G032000, Gorai.012G040800, Gorai.012G049200, Gorai.012G078400, Gorai.012G092000, Gorai.012G100800, Gorai.012G112900, Gorai.012G116500, Gorai.012G123100, Gorai.012G125200, Gorai.012G136200, Gorai.012G141400, Gorai.012G154000, Gorai.012G172900,
Gorai.012G181700, Gorai.013G000200, Gorai.013G044600, Gorai.013G044700, Gorai.013G058700, Gorai.013G059300, Gorai.013G076200, Gorai.013G098900, Gorai.013G105300, Gorai.013G117100, Gorai.013G124200, Gorai.013G127800, Gorai.013G145100, Gorai.013G146200, Gorai.013G164100, Gorai.013G164200, Gorai.013G170600, Gorai.013G170700, Gorai.013G178500, Gorai.013G181500, Gorai.013G183500, Gorai.013G191600, Gorai.013G197100, Gorai.013G197400, Gorai.013G201000,
Gorai.013G205900, Gorai.013G212000, Gorai.013G216600, Gorai.013G218700, Gorai.013G236400, Gorai.013G249700, Gorai.013G254800, Gorai.013G271900, Gorai.N002000, Gorai.N007300, Gorai.N021900

Regulon: Gorai.004G230100 targets
